A KEGG organism pathway
Organism: Flavonifractor plautii (Prokaryotes > Bacteria > Clostridia > Flavonifractor)
Projected from a reference pathway through KEGG orthologs, so not all of it need apply to this organism.

Reaction sequence 1
1) Glycine + Lipoylprotein <=> [Protein]-S8-aminomethyldihydrolipoyllysine + CO2 (R03425, EC 1.4.4.2). Catalysed by glycine cleavage system P protein (glycine dehydrogenase) subunit 1: A4U99_15005; glycine cleavage system P protein (glycine dehydrogenase) subunit 2: A4U99_15010.
2) [Protein]-S8-aminomethyldihydrolipoyllysine + Tetrahydrofolate <=> Dihydrolipoylprotein + 5,10-Methylenetetrahydrofolate + Ammonia (R04125, EC 2.1.2.10). Catalysed by glycine cleavage system T protein (aminomethyltransferase): A4U99_14995.
3) Dihydrolipoylprotein <=> Lipoylprotein. Dihydrolipoylprotein + NAD+ <=> Lipoylprotein + NADH + H+ (R03815, EC 1.8.1.4). Catalysed by dihydrolipoyl dehydrogenase: A4U99_15015, A4U99_13640, A4U99_06850.
4) From the substrate of step 2: Glycine + Tetrahydrofolate => Ammonia + 5,10-Methylenetetrahydrofolate. Glycine + Tetrahydrofolate + NAD+ <=> 5,10-Methylenetetrahydrofolate + Ammonia + CO2 + NADH + H+ (R01221, EC 1.4.1.27). Catalysed by glycine cleavage system P protein (glycine dehydrogenase) subunit 1: A4U99_15005; glycine cleavage system P protein (glycine dehydrogenase) subunit 2: A4U99_15010; dihydrolipoyl dehydrogenase: A4U99_15015, A4U99_13640, A4U99_06850; glycine cleavage system T protein (aminomethyltransferase): A4U99_14995; glycine cleavage system H protein: A4U99_15000.

Further reactions
  [Dihydrolipoyllysine-residue acetyltransferase] S-acetyldihydrolipoyllysine => Acetyl-CoA + Enzyme N6-(dihydrolipoyl)lysine. Acetyl-CoA + Enzyme N6-(dihydrolipoyl)lysine <=> CoA + [Dihydrolipoyllysine-residue acetyltransferase] S-acetyldihydrolipoyllysine (R02569, EC 2.3.1.12). Catalysed by pyruvate dehydrogenase E2 component (dihydrolipoyllysine-residue acetyltransferase): A4U99_13655, A4U99_06845.
  Enzyme N6-(dihydrolipoyl)lysine <=> Enzyme N6-(lipoyl)lysine. Enzyme N6-(dihydrolipoyl)lysine + NAD+ <=> Enzyme N6-(lipoyl)lysine + NADH + H+ (R07618, EC 1.8.1.4). Catalysed by dihydrolipoyl dehydrogenase: A4U99_15015, A4U99_13640, A4U99_06850.
  (R)-Lipoate => Lipoyl-AMP. ATP + (R)-Lipoate <=> Diphosphate + Lipoyl-AMP (R07770, EC 6.3.1.20). Catalysed by lipoate---protein ligase: A4U99_13565, A4U99_06090, A4U99_06860.
  Octanoic acid => [Lipoyl-carrier protein E2]-N6-octanoyl-L-lysine. ATP + Octanoic acid + Lipoyl-carrier protein E2 <=> [Lipoyl-carrier protein E2]-N6-octanoyl-L-lysine + AMP + Diphosphate (R12429, EC 6.3.1.20). Catalysed by lipoate---protein ligase: A4U99_13565, A4U99_06090, A4U99_06860.
  (R)-Lipoate => Lipoylprotein. ATP + (R)-Lipoate + Glycine cleavage system H <=> Lipoylprotein + AMP + Diphosphate (R12433, EC 6.3.1.20). Catalysed by lipoate---protein ligase: A4U99_13565, A4U99_06090, A4U99_06860.
  Dihydrolipoate => Dihydrolipoyl-AMP. ATP + Dihydrolipoate <=> Dihydrolipoyl-AMP + Diphosphate (R12434). Catalysed by lipoate---protein ligase: A4U99_13565, A4U99_06090, A4U99_06860.
  (R)-Lipoate => Enzyme N6-(lipoyl)lysine. ATP + (R)-Lipoate + Lipoyl-carrier protein E2 <=> Enzyme N6-(lipoyl)lysine + AMP + Diphosphate (R12449, EC 6.3.1.20). Catalysed by lipoate---protein ligase: A4U99_13565, A4U99_06090, A4U99_06860.

This pathway is Lipoic acid metabolism - Flavonifractor plautii.
KEGG pathway fpla00785
Class: Metabolism > Metabolism of cofactors and vitamins

Modules complete in this genome
  Glycine cleavage system (M00621)
  Pyruvate oxidation, pyruvate => acetyl-CoA (M00307)
